Amino sugar and nucleotide sugar metabolism in Chimaeribacter californicus
Subsystem of 2060067.5 (emmamglass/ProbioticsAndWomensHealth), a genome-scale metabolic model of Chimaeribacter californicus. It holds 24 reactions and 35 genes.
The model file names no subsystems; reactions are grouped by the subsystem or pathway that their identifiers have in BiGG, VMH, KEGG or MetaCyc, so a group may be only a fragment of its pathway.
The model names genes by KEGG entries, such as aaxa:NCTC10138_00181. These are probably homologs, not this organism's own genes.

- Chitobiose + H2O ⇌ 2 N-Acetyl-beta-D-glucosamine in the cytosol. chitobiose N-acetylglucosaminohydrolase (EC 3.2.1.52), encoded by aaxa:NCTC10138_00181 or smar:SM39_4819 or ymo:HRD69_11430 or yin:CH53_3102 or serf:L085_19090 or abra:BN85314460 or gdj:Gdia_1396 or ark:D6B99_12610 or mrub:DEO27_011505.
- ATP + N-Acetyl-beta-D-glucosamine ⇌ ADP + H+ + N-Acetyl-D-glucosamine 6-phosphate in the cytosol. Atp:N-Acetyl-D-Glucosamine 6-Phosphotransferase (EC 2.7.1.59), encoded by ced:LH89_21260.
- N-Acetyl-D-glucosamine 6-phosphate + H2O ⇌ D-Glucosamine phosphate + Acetate in the cytosol. N-Acetyl-D-glucosamine-6-phosphate amidohydrolase (EC 3.5.1.25), encoded by arq:BWQ92_09365 or smar:SM39_0644.
- H2O + D-Glucosamine phosphate ⇌ NH3 + 6-O-phosphonato-beta-D-fructofuranose in the cytosol. D-Glucosamine-6-Phosphate Aminohydrolase (Ketol Isomerizing) (EC 3.5.99.6), encoded by slq:M495_05520.
- D-Glucosamine phosphate ⇌ D-Glucosamine1-phosphate in the cytosol. Phosphoglucosamine Mutase (EC 5.4.2.10), encoded by rah:Rahaq_0482.
- D-Glucosamine1-phosphate + Acetyl-CoA → CoA + H+ + N-Acetyl-D-glucosamine1-phosphate in the cytosol. Glucosamine-1-Phosphate N-Acetyltransferase (EC 2.3.1.157), encoded by rox:BV494_16770.
- N-Acetyl-D-glucosamine1-phosphate + UTP ⇌ PPi + UDP-N-acetylglucosamine in the cytosol. Udp-N-Acetylglucosamine Diphosphorylase (EC 2.7.7.23), encoded by rox:BV494_16770.
- UDP-N-acetylglucosamine ⇌ UDP-N-acetyl-D-galactosamine in the cytosol. UDP-N-acetyl-D-glucosamine 4-epimerase (EC 5.1.3.2, 5.1.3.7), encoded by roo:G5S37_23140.
- UDP-N-acetylglucosamine + Phosphoenolpyruvate → UDP-N-acetylglucosamine enolpyruvate + Phosphate in the cytosol. Phosphoenolpyruvate:Udp-N-Acetyl-D-Glucosamine 1-Carboxyvinyl-Transferase (EC 2.5.1.7), encoded by bcv:Bcav_3260 or sfw:WN53_04755 or mpli:E1742_16830.
- NADP + UDP-MurNAc ⇌ UDP-N-acetylglucosamine enolpyruvate + NADPH + H+ in the cytosol. UDP-N-acetylmuramate:NADP+ oxidoreductase (EC 1.1.1.158, 1.3.1.98), encoded by pcc:PCC21_002000.
- UDP-MurNAc + NAD ⇌ NADH + H+ + UDP-N-acetylglucosamine enolpyruvate in the cytosol. UDP-N-acetylmuramate:NADP+ oxidoreductase (EC 1.1.1.158, 1.3.1.98), encoded by pcc:PCC21_002000.
- UDP-N-acetylglucosamine ⇌ UDP-N-acetyl-D-mannosamine in the cytosol. UDP-N-acetyl-D-glucosamine 2-epimerase (EC 5.1.3.14), encoded by sfj:SAMEA4384070_0128.
- UDP-N-acetyl-D-mannosamine + H2O + 2 NAD ⇌ UDP-N-acetyl-D-mannosaminouronate + 2 NADH + 3 H+ in the cytosol. UDP-N-acetyl-D-mannosamine:NAD+ 1-oxidoreductase (EC 1.1.1.-, 1.1.1.336), encoded by yru:BD65_1775.
- H2O + 2 NAD + UDP-N-acetylglucosamine ⇌ UDP-N-acetyl-D-glucosaminouronate + 2 NADH + 3 H+ in the cytosol. UDP-N-acetyl-D-glucosamine:NAD+ 6-oxidoreductase (EC 1.1.1.136), encoded by strp:F750_5681.
- N-Acetyl-D-glucosamine 6-phosphate ⇌ N-Acetylmannosamine 6-phosphate in the cytosol. N-Acetyl-D-glucosamine 6-phosphate 2-epimerase (EC 5.1.3.9), encoded by len:LEP3755_23670 or ype:YPO3023.
- N-Acetyl-D-mannosamine + ATP ⇌ ADP + H+ + N-Acetylmannosamine 6-phosphate in the cytosol. ATP:N-acyl-D-mannosamine 6-phosphotransferase (EC 2.7.1.60), encoded by ypy:YPK_1404.
- N-Acetyl-beta-D-glucosamine + Protein N-pros-phosphohistidine ⇌ N-Acetyl-D-glucosamine 6-phosphate + Protein histidine in the cytosol. Protein-N(pai)-phosphohistidine:sugar N(pai)-phosphotransferase (EC 2.7.1.69), encoded by rox:BV494_11025.
- 2-acetamido-3-O-[(1R)-1-carboxylatoethyl]-2-deoxy-6-O-phosphonato-beta-D-glucopyranose + H2O ⇌ D-Lactate + N-Acetyl-D-glucosamine 6-phosphate in the cytosol. N-Acetylmuramate 6-Phosphate Hydro-Lyase (N-Acetyl-D-Glucosamine 6-Phosphate Forming) (EC 4.2.1.126), encoded by yrb:UGYR_06055.
- N-Acetylmuramate + Protein N-pros-phosphohistidine ⇌ 2-acetamido-3-O-[(1R)-1-carboxylatoethyl]-2-deoxy-6-O-phosphonato-beta-D-glucopyranose + Protein histidine in the cytosol. Protein-N(pai)-phosphohistidine:sugar N(pai)-phosphotransferase (EC 2.7.1.69), encoded by smar:SM39_3061.
- CDP-4-dehydro-3,6-dideoxy-D-glucose + H2O + NAD ⇌ CDP-4-dehydro-6-deoxy-D-glucose + NADH + H+ in the cytosol. CDP-4-dehydro-3,6-dideoxy-D-glucose:NAD+ 3-oxydoreductase (EC 1.17.1.1), encoded by fes:HER31_00095 or blep:AL038_12950.
- H2O + NADP + CDP-4-dehydro-3,6-dideoxy-D-glucose ⇌ NADPH + H+ + CDP-4-dehydro-6-deoxy-D-glucose in the cytosol. CDP-4-dehydro-3,6-dideoxy-D-glucose:NADP+ 3-oxydoreductase (EC 1.17.1.1), encoded by fes:HER31_00095 or blep:AL038_12950.
- UDP-L-Ara4FN + H+ + Undecaprenylphosphate ⇌ Undecaprenyl phosphate alpha-L-Ara4FN + UDP in the cytosol. Udp-4-Deoxy-4-Formamido-L-Arabinose:Undecaprenyl-Phosphate 4-Deoxy-4-Formamido-L-Arabinosyltransferase (EC 2.4.2.-, 2.7.8.30), encoded by alg:AQULUS_08100 or acii:C4901_01075.
- 5-acetamido-3,5-dideoxy-D-glycero-beta-D-galacto-non-2-ulopyranosonate ⇌ Pyruvate + N-Acetyl-D-mannosamine in the cytosol. N-Acetylneuraminate pyruvate-lyase (N-acetyl-D-mannosamine-forming) (EC 4.1.3.3), encoded by yak:ACZ76_03245.
- UDP-L-Ara4O + L-Glutamate ⇌ UDP-L-Ara4N + 2-Oxoglutarate in the cytosol. rxn07474 (EC 2.6.1.87, 2.6.1.92), encoded by drs:DEHRE_13200.

Genes: arq:BWQ92_09365, smar:SM39_0644, roo:G5S37_23140, aaxa:NCTC10138_00181, smar:SM39_4819, ymo:HRD69_11430, yin:CH53_3102, serf:L085_19090, abra:BN85314460, gdj:Gdia_1396, ark:D6B99_12610, mrub:DEO27_011505, slq:M495_05520, smar:SM39_3061, fes:HER31_00095, blep:AL038_12950, pcc:PCC21_002000, len:LEP3755_23670, ype:YPO3023, ypy:YPK_1404, alg:AQULUS_08100, acii:C4901_01075, yru:BD65_1775, rox:BV494_16770, bcv:Bcav_3260, sfw:WN53_04755, mpli:E1742_16830, sfj:SAMEA4384070_0128, rah:Rahaq_0482, yak:ACZ76_03245, strp:F750_5681, ced:LH89_21260, rox:BV494_11025, drs:DEHRE_13200, yrb:UGYR_06055